Organism: Solanum lycopersicum
Source: MapMan bin assignment (PLAZA 5.0)

Genes assigned to this bin (2):
- Solyc04g025230.1
- Solyc04g025240.2

MapMan bin: Protein modification > acetylation > N-terminal acetylase (NAA70)
Identifier: 18.2.6
Parent bin: Protein modification > acetylation
